A KEGG organism pathway
Organism: Actinotignum schaalii (Prokaryotes > Bacteria > Actinomycetota > Actinotignum)
Derived from the reference map by orthology, which does not show that the pathway is active here.

Reactions:
L-Selenocysteine => L-Alanine + Hydrogen selenide. L-Selenocysteine + Reduced acceptor <=> Hydrogen selenide + L-Alanine + Acceptor (R03599, EC 4.4.1.16). Catalysed by cysteine desulfurase / selenocysteine lyase: FB03_01775.
L-Selenocystathionine => Selenohomocysteine. L-Selenocystathionine + H2O <=> Selenohomocysteine + Ammonia + Pyruvate (R04941, EC 4.4.1.13). Catalysed by cysteine-S-conjugate beta-lyase: FB03_05160; cysteine-S-conjugate beta-lyase: FB03_02980.
Selenohomocysteine => L-Selenomethionine. Selenohomocysteine + 5-Methyltetrahydropteroyltri-L-glutamate <=> L-Selenomethionine + Tetrahydropteroyltri-L-glutamate (R09365, EC 2.1.1.14). Catalysed by 5-methyltetrahydropteroyltriglutamate--homocysteine methyltransferase: FB03_04705.
L-Selenomethionine => Selenomethionyl-tRNA(Met). ATP + L-Selenomethionine + tRNA(Met) <=> AMP + Diphosphate + Selenomethionyl-tRNA(Met) (R04773, EC 6.1.1.10). Catalysed by methionyl-tRNA synthetase: FB03_04655.
Selenite => Hydrogen selenide. Hydrogen selenide + 3 NADP+ + 3 H2O <=> Selenite + 3 NADPH + 5 H+ (R03596, EC 1.8.1.9). Catalysed by thioredoxin reductase (NADPH): FB03_06540.
Methylselenic acid => Methaneselenol. 2 NADPH + 2 H+ + Methylselenic acid <=> 2 NADP+ + 2 H2O + Methaneselenol (R09372, EC 1.8.1.9). Catalysed by thioredoxin reductase (NADPH): FB03_06540.

The pathway described above: Selenocompound metabolism - Actinotignum schaalii
KEGG pathway asg00450
Class: Metabolism > Metabolism of other amino acids
